L-tyrosine biosynthesis in Pseudoalteromonas translucida TAC125

Class: Amino-acid biosynthesis. Proteins placed by automatic annotation (unreviewed entries).

Other members. Genes: tyrA (PSHAa0949, Q3IEE2)
